# Vesicle trafficking > post-Golgi trafficking > vacuolar protein sorting > regulatory factor (COV1)

Organism: Beta vulgaris
Source: MapMan bin assignment (PLAZA 5.0)

Genes assigned to this bin (4):
EL10Ac2g02677 EL10Ac6g14941 EL10Ac6g15239 EL10Ac8g18456

Identifier: 22.3.3.3
Parent bin: Vesicle trafficking > post-Golgi trafficking > vacuolar protein sorting
